A KEGG organism pathway
Organism: Luteibacter rhizovicinus DSM 16549 (Prokaryotes > Bacteria > other Gammaproteobacteria > Luteibacter)
Projected from a reference pathway through KEGG orthologs, so not all of it need apply to this organism.

## Reactions
  2-Hydroxycyclohexane-1-carbonyl-CoA => 2-Oxocyclohexane-1-carbonyl-CoA. 2-Hydroxycyclohexane-1-carbonyl-CoA + NAD+ <=> 2-Oxocyclohexane-1-carbonyl-CoA + NADH + H+ (R05582, EC 1.1.1.-). Catalysed by 2-hydroxycyclohexanecarboxyl-CoA dehydrogenase: BJI69_20225.
  2-Hydroxymuconate semialdehyde => 2-Hydroxymuconate. 2-Hydroxymuconate semialdehyde + NAD+ + H2O <=> 2-Hydroxymuconate + NADH + H+ (R02762, EC 1.2.1.85). Catalysed by aminomuconate-semialdehyde/2-hydroxymuconate-6-semialdehyde dehydrogenase: BJI69_00885.
  2-Hydroxymuconate <=> gamma-Oxalocrotonate (R03966, EC 5.3.2.6). Catalysed by 4-oxalocrotonate tautomerase: BJI69_15335.
  3-Oxoadipyl-CoA => Succinyl-CoA + Acetyl-CoA. Succinyl-CoA + Acetyl-CoA <=> CoA + 3-Oxoadipyl-CoA (R00829, EC 2.3.1.16). Catalysed by acetyl-CoA acyltransferase: BJI69_18800.
  2-Carboxy-2,5-dihydro-5-oxofuran-2-acetate <=> 2-Oxo-2,3-dihydrofuran-5-acetate. 2-Carboxy-2,5-dihydro-5-oxofuran-2-acetate <=> 2-Oxo-2,3-dihydrofuran-5-acetate + CO2 (R03470, EC 4.1.1.44). Catalysed by 4-carboxymuconolactone decarboxylase: BJI69_18185.
  Parapyruvate => Pyruvate. Parapyruvate <=> 2 Pyruvate (R00008, EC 4.1.3.17). Catalysed by 4-hydroxy-4-methyl-2-oxoglutarate aldolase: BJI69_03970, BJI69_16460.
  3-Hydroxypimeloyl-CoA => 3-Oxopimeloyl-CoA. 3-Hydroxypimeloyl-CoA + NAD+ <=> 3-Oxopimeloyl-CoA + NADH + H+ (R05305, EC 1.1.1.35). Catalysed by 3-hydroxyacyl-CoA dehydrogenase / enoyl-CoA hydratase / 3-hydroxybutyryl-CoA epimerase: BJI69_16115; 3-hydroxyacyl-CoA dehydrogenase: BJI69_18795.
  3-Oxopimeloyl-CoA => Glutaryl-CoA. 3-Oxopimeloyl-CoA + CoA <=> Glutaryl-CoA + Acetyl-CoA (R05586, EC 2.3.1.16). Catalysed by acetyl-CoA acyltransferase: BJI69_18800.
  Glutaryl-CoA => Crotonoyl-CoA. Glutaryl-CoA + Electron-transferring flavoprotein <=> Crotonoyl-CoA + Reduced electron-transferring flavoprotein + CO2 (R02488, EC 1.3.8.6). Catalysed by glutaryl-CoA dehydrogenase: BJI69_01305.
  Crotonoyl-CoA => (S)-3-Hydroxybutanoyl-CoA. (S)-3-Hydroxybutanoyl-CoA <=> Crotonoyl-CoA + H2O (R03026, EC 4.2.1.17). Catalysed by 3-hydroxyacyl-CoA dehydrogenase / enoyl-CoA hydratase / 3-hydroxybutyryl-CoA epimerase: BJI69_16115.
  Acetoacetyl-CoA => Acetyl-CoA. 2 Acetyl-CoA <=> CoA + Acetoacetyl-CoA (R00238, EC 2.3.1.16, 2.3.1.9). Catalysed by acetyl-CoA C-acetyltransferase: BJI69_08415, BJI69_01225; acetyl-CoA acyltransferase: BJI69_18800.
  2-Pyrone-4,6-dicarboxylate => (1E)-4-Oxobut-1-ene-1,2,4-tricarboxylate. 2-Pyrone-4,6-dicarboxylate + H2O <=> (1E)-4-Oxobut-1-ene-1,2,4-tricarboxylate (R04277, EC 3.1.1.57). Catalysed by 2-pyrone-4,6-dicarboxylate lactonase: BJI69_03965.
  (1E)-4-Oxobut-1-ene-1,2,4-tricarboxylate => 4-Carboxy-4-hydroxy-2-oxoadipate. 4-Carboxy-4-hydroxy-2-oxoadipate <=> (1E)-4-Oxobut-1-ene-1,2,4-tricarboxylate + H2O (R04478, EC 4.2.1.83). Catalysed by 4-oxalomesaconate hydratase: BJI69_03975, BJI69_16435.
  4-Carboxy-4-hydroxy-2-oxoadipate <=> Oxaloacetate + Pyruvate (R00350, EC 4.1.3.17). Catalysed by 4-hydroxy-4-methyl-2-oxoglutarate aldolase: BJI69_03970, BJI69_16460.
  (1E)-4-Oxobut-1-ene-1,2,4-tricarboxylate <=> (1E,3E)-4-Hydroxybuta-1,3-diene-1,2,4-tricarboxylate (R07839, EC 5.3.2.8). Catalysed by 4-oxalomesaconate tautomerase: BJI69_03980.

Name of this pathway: Benzoate degradation - Luteibacter rhizovicinus DSM 16549
KEGG pathway lrz00362
Class: Metabolism > Xenobiotics biodegradation and metabolism
